Pathway: Other types of O-glycan biosynthesis - Hungateiclostridiaceae bacterium KB18
KEGG pathway ruk00514
Organism: Hungateiclostridiaceae bacterium KB18 (Prokaryotes > Bacteria > Clostridia > unclassified Oscillospiraceae)
Genes are placed on KEGG's reference pathway by orthology. The organism may not use every step.
Class: Metabolism > Glycan biosynthesis and metabolism

Reactions:
Dolichyl phosphate D-mannose + [Protein]-L-serine <=> Dolichyl phosphate + G13027 (R07620, EC 2.4.1.109). Catalysed by dolichyl-phosphate-mannose-protein mannosyltransferase: A4V00_06440.
